Pathway: Arginine biosynthesis - Pacificitalea manganoxidans
KEGG pathway cmag00220
Organism: Pacificitalea manganoxidans (Prokaryotes > Bacteria > Alphaproteobacteria > Pacificitalea)
Derived from the reference map by orthology, which does not show that the pathway is active here.
Class: Metabolism > Amino acid metabolism

[Ornithine biosynthesis, glutamate => ornithine (module M00028, complete in this genome)]
(1) L-Glutamate => N-Acetyl-L-glutamate. Acetyl-CoA + L-Glutamate <=> CoA + N-Acetyl-L-glutamate (R00259, EC 2.3.1.1). Catalysed by glutamate N-acetyltransferase / amino-acid N-acetyltransferase: CBW24_01855; N-acetylglutamate synthase: CBW24_00820.
(2) N-Acetyl-L-glutamate => N-Acetyl-L-glutamate 5-phosphate. ATP + N-Acetyl-L-glutamate <=> ADP + N-Acetyl-L-glutamate 5-phosphate (R02649, EC 2.7.2.8). Catalysed by acetylglutamate kinase: CBW24_13445.
(3) N-Acetyl-L-glutamate 5-phosphate => N-Acetyl-L-glutamate 5-semialdehyde. N-Acetyl-L-glutamate 5-semialdehyde + Orthophosphate + NADP+ <=> N-Acetyl-L-glutamate 5-phosphate + NADPH + H+ (R03443, EC 1.2.1.38). Catalysed by N-acetyl-gamma-glutamyl-phosphate reductase: CBW24_09595.
(4) N-Acetyl-L-glutamate 5-semialdehyde => N-Acetylornithine. N-Acetylornithine + 2-Oxoglutarate <=> N-Acetyl-L-glutamate 5-semialdehyde + L-Glutamate (R02283, EC 2.6.1.11). Catalysed by acetylornithine/N-succinyldiaminopimelate aminotransferase: CBW24_02495.
(5) N-Acetylornithine => L-Ornithine. N-Acetylornithine + H2O <=> Acetate + L-Ornithine (R00669, EC 3.5.1.16). Catalysed by acetylornithine deacetylase: CBW24_03595, CBW24_12520. Alternatively: N-Acetylornithine + L-Glutamate <=> L-Ornithine + N-Acetyl-L-glutamate (R02282, EC 2.3.1.35). Catalysed by glutamate N-acetyltransferase / amino-acid N-acetyltransferase: CBW24_01855.

[Arginine biosynthesis, ornithine => arginine (module M00844, complete in this genome)]
(1) Carbamoyl phosphate + L-Ornithine => L-Citrulline. Carbamoyl phosphate + L-Ornithine <=> Orthophosphate + L-Citrulline (R01398, EC 2.1.3.3). Catalysed by ornithine carbamoyltransferase: CBW24_02490.
(2) L-Citrulline + L-Aspartate => N-(L-Arginino)succinate. ATP + L-Citrulline + L-Aspartate <=> AMP + Diphosphate + N-(L-Arginino)succinate (R01954, EC 6.3.4.5). Catalysed by argininosuccinate synthase: CBW24_00530.
(3) N-(L-Arginino)succinate => L-Arginine + Fumarate. N-(L-Arginino)succinate <=> Fumarate + L-Arginine (R01086, EC 4.3.2.1). Catalysed by argininosuccinate lyase: CBW24_13825.

[Ornithine-ammonia cycle (module M00978, partly present)]
(1) Ammonia => L-Glutamine. ATP + L-Glutamate + Ammonia <=> ADP + Orthophosphate + L-Glutamine (R00253, EC 6.3.1.2). Catalysed by glutamine synthetase: CBW24_11895, CBW24_11905, CBW24_03175.
(2) L-Glutamine => Carbamoyl phosphate. 2 ATP + L-Glutamine + HCO3- + H2O <=> 2 ADP + Orthophosphate + L-Glutamate + Carbamoyl phosphate (R00575, EC 6.3.5.5). Catalysed by carbamoyl-phosphate synthase large subunit: CBW24_10445; carbamoyl-phosphate synthase small subunit: CBW24_05270.
(3) Carbamoyl phosphate => L-Citrulline. Reaction R01398 (CBW24_02490), as in step 1 of module M00844.
(4) L-Citrulline => N-(L-Arginino)succinate. Reaction R01954 (CBW24_00530), as in step 2 of module M00844.
(5) N-(L-Arginino)succinate => L-Arginine. Reaction R01086 (CBW24_13825), as in step 3 of module M00844.
(6) L-Arginine => CO2 + Ammonia. Reaction R13308. No gene is listed for this step.

[Further reactions]
* N-Acetyl-L-citrulline => L-Citrulline. N-Acetyl-L-citrulline + H2O <=> Acetate + L-Citrulline (R09107, EC 3.5.1.16). Catalysed by acetylornithine deacetylase: CBW24_03595, CBW24_12520.
* L-Arginine => L-Ornithine + Urea. L-Arginine + H2O <=> L-Ornithine + Urea (R00551, EC 3.5.3.1). Catalysed by arginase: CBW24_15770.
* L-Glutamate <=> Ammonia. L-Glutamate + NAD+ + H2O <=> 2-Oxoglutarate + Ammonia + NADH + H+ (R00243, EC 1.4.1.3). Catalysed by glutamate dehydrogenase (NAD(P)+): CBW24_04245.
* L-Glutamate <=> Ammonia. L-Glutamate + NADP+ + H2O <=> 2-Oxoglutarate + Ammonia + NADPH + H+ (R00248, EC 1.4.1.3). Catalysed by glutamate dehydrogenase (NAD(P)+): CBW24_04245.
* L-Glutamine => Ammonia. L-Glutamine + H2O <=> L-Glutamate + Ammonia (R00256, EC 3.5.1.2, 6.3.5.5). Catalysed by carbamoyl-phosphate synthase large subunit: CBW24_10445; carbamoyl-phosphate synthase small subunit: CBW24_05270; phosphoribosylformylglycinamidine synthase subunit PurQ / glutaminase: CBW24_09005.
* Urea-1-carboxylate => CO2. Urea-1-carboxylate + H2O <=> 2 CO2 + 2 Ammonia (R00005, EC 3.5.1.54). Catalysed by allophanate hydrolase: CBW24_11040.
* Urea => Ammonia + HCO3-. Urea + 2 H2O <=> HCO3- + 2 Ammonia (R13420, EC 3.5.1.5). Catalysed by urease subunit alpha: CBW24_05155; urease subunit beta: CBW24_09170; urease subunit gamma: CBW24_09175.
* 2-Oxoglutarate => L-Glutamate. L-Aspartate + 2-Oxoglutarate <=> Oxaloacetate + L-Glutamate (R00355, EC 2.6.1.1). Catalysed by aspartate aminotransferase: CBW24_05250, CBW24_07045, CBW24_15855; aspartate aminotransferase: CBW24_14985.

[Modules complete in this genome]
* Ornithine biosynthesis, glutamate => ornithine (M00028)
* Arginine biosynthesis, ornithine => arginine (M00844)
